A KEGG organism pathway
Organism: Companilactobacillus farciminis (Prokaryotes > Bacteria > Bacilli > Companilactobacillus)
Genes are placed on KEGG's reference pathway by orthology. The organism may not use every step.

## Reactions
L-Tyrosine => L-Tyrosyl-tRNA(Tyr). ATP + L-Tyrosine + tRNA(Tyr) <=> AMP + Diphosphate + L-Tyrosyl-tRNA(Tyr) (R02918, EC 6.1.1.1). Catalysed by tyrosyl-tRNA synthetase: LF20184_07630.
L-Alanine => L-Alanyl-tRNA. ATP + L-Alanine + tRNA(Ala) <=> AMP + Diphosphate + L-Alanyl-tRNA (R03038, EC 6.1.1.7). Catalysed by alanyl-tRNA synthetase: LF20184_09410.
L-Arginine => L-Arginyl-tRNA(Arg). ATP + L-Arginine + tRNA(Arg) <=> AMP + Diphosphate + L-Arginyl-tRNA(Arg) (R03646, EC 6.1.1.19). Catalysed by arginyl-tRNA synthetase: LF20184_04900.
L-Asparagine => L-Asparaginyl-tRNA(Asn). ATP + L-Asparagine + tRNA(Asn) <=> AMP + Diphosphate + L-Asparaginyl-tRNA(Asn) (R03648, EC 6.1.1.22). Catalysed by asparaginyl-tRNA synthetase: LF20184_08360.
L-Asparaginyl-tRNA(Asn) => L-Aspartyl-tRNA(Asn). L-Asparaginyl-tRNA(Asn) + L-Glutamate + Orthophosphate + ADP <=> L-Aspartyl-tRNA(Asn) + L-Glutamine + ATP + H2O (R04212, EC 6.3.5.6). Catalysed by aspartyl-tRNA(Asn)/glutamyl-tRNA(Gln) amidotransferase subunit A: gatA (LF20184_02925); aspartyl-tRNA(Asn)/glutamyl-tRNA(Gln) amidotransferase subunit B: LF20184_02930; aspartyl-tRNA(Asn)/glutamyl-tRNA(Gln) amidotransferase subunit C: LF20184_02920.
L-Cysteine => L-Cysteinyl-tRNA(Cys). ATP + L-Cysteine + tRNA(Cys) <=> AMP + Diphosphate + L-Cysteinyl-tRNA(Cys) (R03650, EC 6.1.1.16). Catalysed by cysteinyl-tRNA synthetase: LF20184_09765.
L-Glutamate => L-Glutamyl-tRNA(Gln). ATP + L-Glutamate + tRNA(Gln) <=> AMP + Diphosphate + L-Glutamyl-tRNA(Gln) (R03651, EC 6.1.1.24). Catalysed by nondiscriminating glutamyl-tRNA synthetase: LF20184_09770.
Glutaminyl-tRNA => L-Glutamyl-tRNA(Gln). Glutaminyl-tRNA + L-Glutamate + Orthophosphate + ADP <=> L-Glutamyl-tRNA(Gln) + L-Glutamine + ATP + H2O (R03905, EC 6.3.5.7). Catalysed by aspartyl-tRNA(Asn)/glutamyl-tRNA(Gln) amidotransferase subunit A: gatA; aspartyl-tRNA(Asn)/glutamyl-tRNA(Gln) amidotransferase subunit B: LF20184_02930; aspartyl-tRNA(Asn)/glutamyl-tRNA(Gln) amidotransferase subunit C: LF20184_02920.
Glycine => Glycyl-tRNA(Gly). ATP + Glycine + tRNA(Gly) <=> AMP + Diphosphate + Glycyl-tRNA(Gly) (R03654, EC 6.1.1.14). Catalysed by glycyl-tRNA synthetase alpha chain: LF20184_06500; glycyl-tRNA synthetase beta chain: LF20184_06505.
L-Histidine => L-Histidyl-tRNA(His). ATP + L-Histidine + tRNA(His) <=> AMP + Diphosphate + L-Histidyl-tRNA(His) (R03655, EC 6.1.1.21). Catalysed by histidyl-tRNA synthetase: LF20184_06440.
L-Isoleucine => L-Isoleucyl-tRNA(Ile). ATP + L-Isoleucine + tRNA(Ile) <=> AMP + Diphosphate + L-Isoleucyl-tRNA(Ile) (R03656, EC 6.1.1.5). Catalysed by isoleucyl-tRNA synthetase: LF20184_07840.
L-Leucine => L-Leucyl-tRNA. ATP + L-Leucine + tRNA(Leu) <=> AMP + Diphosphate + L-Leucyl-tRNA (R03657, EC 6.1.1.4). Catalysed by leucyl-tRNA synthetase: LF20184_04470.
L-Lysine => L-Lysyl-tRNA. ATP + L-Lysine + tRNA(Lys) <=> AMP + Diphosphate + L-Lysyl-tRNA (R03658, EC 6.1.1.6). Catalysed by lysyl-tRNA synthetase, class II: LF20184_10390.
L-Methionine => L-Methionyl-tRNA. ATP + L-Methionine + tRNA(Met) <=> AMP + Diphosphate + L-Methionyl-tRNA (R03659, EC 6.1.1.10). Catalysed by methionyl-tRNA synthetase: LF20184_10575.
L-Methionyl-tRNA + 10-Formyltetrahydrofolate <=> Tetrahydrofolate + N-Formylmethionyl-tRNA (R03940, EC 2.1.2.9). Catalysed by methionyl-tRNA formyltransferase: LF20184_05330.
L-Phenylalanine => L-Phenylalanyl-tRNA(Phe). ATP + L-Phenylalanine + tRNA(Phe) <=> AMP + Diphosphate + L-Phenylalanyl-tRNA(Phe) (R03660, EC 6.1.1.20). Catalysed by phenylalanyl-tRNA synthetase alpha chain: LF20184_05150; phenylalanyl-tRNA synthetase beta chain: LF20184_05155.
L-Proline => L-Prolyl-tRNA(Pro). ATP + L-Proline + tRNA(Pro) <=> AMP + Diphosphate + L-Prolyl-tRNA(Pro) (R03661, EC 6.1.1.15). Catalysed by prolyl-tRNA synthetase: LF20184_05620.
L-Serine => L-Seryl-tRNA(Ser). ATP + L-Serine + tRNA(Ser) <=> AMP + Diphosphate + L-Seryl-tRNA(Ser) (R03662, EC 6.1.1.11). Catalysed by seryl-tRNA synthetase: LF20184_02645.
L-Threonine => L-Threonyl-tRNA(Thr). ATP + L-Threonine + tRNA(Thr) <=> AMP + Diphosphate + L-Threonyl-tRNA(Thr) (R03663, EC 6.1.1.3). Catalysed by threonyl-tRNA synthetase: LF20184_05040.
L-Tryptophan => L-Tryptophanyl-tRNA(Trp). ATP + L-Tryptophan + tRNA(Trp) <=> AMP + Diphosphate + L-Tryptophanyl-tRNA(Trp) (R03664, EC 6.1.1.2). Catalysed by tryptophanyl-tRNA synthetase: LF20184_10635.
L-Valine => L-Valyl-tRNA(Val). ATP + L-Valine + tRNA(Val) <=> AMP + Diphosphate + L-Valyl-tRNA(Val) (R03665, EC 6.1.1.9). Catalysed by valyl-tRNA synthetase: LF20184_07955.
L-Aspartate => L-Aspartyl-tRNA(Asp). tRNA(Asp) + L-Aspartate + ATP <=> L-Aspartyl-tRNA(Asp) + Diphosphate + AMP (R05577, EC 6.1.1.12). Catalysed by aspartyl-tRNA synthetase: LF20184_06445.
L-Glutamate => L-Glutamyl-tRNA(Glu). tRNA(Glu) + L-Glutamate + ATP <=> L-Glutamyl-tRNA(Glu) + Diphosphate + AMP (R05578, EC 6.1.1.24). Catalysed by nondiscriminating glutamyl-tRNA synthetase: LF20184_09770.
L-Serine => L-Seryl-tRNA(Sec). ATP + L-Serine + tRNA(Sec) <=> AMP + Diphosphate + L-Seryl-tRNA(Sec) (R08218, EC 6.1.1.11). Catalysed by seryl-tRNA synthetase: LF20184_02645.
L-Seryl-tRNA(Sec) => L-Selenocysteinyl-tRNA(Sec). L-Seryl-tRNA(Sec) + Selenophosphoric acid <=> L-Selenocysteinyl-tRNA(Sec) + Orthophosphate (R08219, EC 2.9.1.1). Catalysed by L-seryl-tRNA(Ser) seleniumtransferase: LF20184_11845.

## Other genes on the map
LF20184_09265: tRNA-Ala [K14218]
LF20184_01515: tRNA-Ala [K14218]
LF20184_04365: tRNA-Arg [K14219]
LF20184_05225: tRNA-Arg [K14219]
LF20184_03920: tRNA-Arg [K14219]
LF20184_02990: tRNA-Arg [K14219]
LF20184_05220: tRNA-Arg [K14219]
LF20184_09220: tRNA-Arg [K14219]
LF20184_04050: tRNA-Asn [K14220]
LF20184_02650: tRNA-Asn [K14220]
LF20184_09160: tRNA-Asp [K14221]
LF20184_09195: tRNA-Asp [K14221]
LF20184_09130: tRNA-Cys [K14222]
LF20184_08270: tRNA-Gln [K14223]
LF20184_02735: tRNA-Gln [K14223]
LF20184_09135: tRNA-Gln [K14223]
LF20184_04440: tRNA-Glu [K14224]
LF20184_08140: tRNA-Glu [K14224]
LF20184_09175: tRNA-Glu [K14224]
LF20184_09190: tRNA-Gly [K14225]
LF20184_09230: tRNA-Gly [K14225]
LF20184_10370: tRNA-Gly [K14225]
LF20184_04865: tRNA-Gly [K14225]
LF20184_09140: tRNA-His [K14226]
LF20184_09185: tRNA-Ile [K14227]
LF20184_01510: tRNA-Ile [K14227]
LF20184_09270: tRNA-Ile [K14227]
LF20184_09125: tRNA-Leu [K14228]
LF20184_09225: tRNA-Leu [K14228]
LF20184_10380: tRNA-Leu [K14228]
LF20184_02800: tRNA-Leu [K14228]
LF20184_04485: tRNA-Leu [K14228]
LF20184_09240: tRNA-Leu [K14228]
LF20184_09245: tRNA-Lys [K14229]
LF20184_11735: tRNA-Lys [K14229]
LF20184_04225: tRNA-Met [K14230]
LF20184_09165: tRNA-Met [K14230]
LF20184_09205: tRNA-Met [K14230]
LF20184_09200: tRNA-Met [K14230]
LF20184_09210: tRNA-Met [K14230]
LF20184_09155: tRNA-Phe [K14231]
LF20184_09215: tRNA-Pro [K14232]
LF20184_05740: tRNA-Ser [K14233]
LF20184_09170: tRNA-Ser [K14233]
LF20184_09180: tRNA-Ser [K14233]
LF20184_04055: tRNA-Ser [K14233]
LF20184_10375: tRNA-Thr [K14234]
LF20184_10690: tRNA-Thr [K14234]
LF20184_02655: tRNA-Thr [K14234]
LF20184_09235: tRNA-Thr [K14234]
LF20184_09145: tRNA-Trp [K14235]
LF20184_02730: tRNA-Tyr [K14236]
LF20184_09150: tRNA-Tyr [K14236]
LF20184_09250: tRNA-Val [K14237]
LF20184_10385: tRNA-Val [K14237]
LF20184_04445: tRNA-Val [K14237]

Name of this pathway: Aminoacyl-tRNA biosynthesis - Companilactobacillus farciminis
KEGG pathway lfm00970
Class: Genetic Information Processing > Translation
